L-rhamnose metabolism in Rhizobium gallicum bv. gallicum R602sp

Class: Carbohydrate metabolism. Proteins placed by automatic annotation (unreviewed entries).

Member: L-rhamnose mutarotase (EC 5.1.3.32). Genes: rhaM (RGR602_PC01026, A0A0B4XF18)
  alpha-L-rhamnose = beta-L-rhamnose [RHEA:25584]
